plant sterol biosynthesis

Organism: Manihot esculenta
Source: CassavaCyc table of unknown date (computationally predicted pathway/genome database)

Reactions in order:
[epoxysqualene biosynthesis]
1. 2 (2E,6E)-farnesyl diphosphate + NAD(P)H + H+ <=> squalene + 2 diphosphate + NAD(P)+ (EC 2.5.1.21; RXN-13162)
   enzyme: squalene synthase, encoded by Manes.17G117500, Manes.11G092200, Manes.11G092100, Manes.04G084600
2. squalene + dioxygen + a reduced [NADPH-hemoprotein reductase] => (3S)-2,3-epoxy-2,3-dihydrosqualene + H2O + an oxidized [NADPH-hemoprotein reductase] (EC 1.14.14.17; SQUALENE-MONOOXYGENASE-RXN)
   enzyme: squalene,NADPH:oxygen oxidoreductase (2,3-epoxidizing), encoded by Manes.05G184200, Manes.07G049600, Manes.07G052200, Manes.10G088600, Manes.10G088700, Manes.10G088900, Manes.10G089100, Manes.12G118000, Manes.13G108200, Manes.18G050300
3. (3S)-2,3-epoxy-2,3-dihydrosqualene => cycloartenol (EC 5.4.99.8; CYCLOARTENOL-SYNTHASE-RXN)
   enzyme: cycloartenol synthase, encoded by Manes.02G223000, Manes.02G227300
4. S-adenosyl-L-methionine + cycloartenol => H+ + S-adenosyl-L-homocysteine + 24-methylenecycloartanol (EC 2.1.1.41; RXN-4021)
   enzyme: sterol methyltransferase, encoded by Manes.11G099000
5. 24-methylenecycloartanol + NADH + dioxygen + H+ => 4α-hydroxymethyl,4β,14α-dimethyl-9β,19-cyclo-5α-ergost-24(24^1)-en-3β-ol + NAD+ + H2O (EC 1.14.13; RXN-11926)
   no enzyme is linked to this step in the database
6. 4α-hydroxymethyl,4β,14α-dimethyl-9β,19-cyclo-5α-ergost-24(24^1)-en-3β-ol + NADH + dioxygen + H+ => 4α-formyl,4β,14α-dimethyl-9β,19-cyclo-5α-ergost-24(24^1)-en-3β-ol + NAD+ + 2 H2O (EC 1.14.13; RXN-11925)
   no enzyme is linked to this step in the database
7. 4α-formyl,4β,14α-dimethyl-9β,19-cyclo-5α-ergost-24(24^1)-en-3β-ol + NADH + dioxygen => 4α-carboxy-4β,14α-dimethyl-9β,19-cyclo-5α-ergost-24(24^1)-en-3β-ol + NAD+ + H2O (EC 1.14.13; RXN-11927)
   no enzyme is linked to this step in the database
8. 4α-carboxy-4β,14α-dimethyl-9β,19-cyclo-5α-ergost-24(24^1)-en-3β-ol + NAD+ => cycloeucalenone + NADH + CO2 (EC 1.1.1.eh; RXN-11928)
   enzyme: "3β-hydroxysteroid dehydrogenase/C4-decarboxylase", encoded by Manes.16G087200, Manes.18G002100
9. cycloeucalenone + NADPH + H+ => cycloeucalenol + NADP+ (EC 1.1.1.270; RXN-11929)
   no enzyme is linked to this step in the database
10. cycloeucalenol => obtusifoliol (EC 5.5.1.9; CYCLOEUCALENOL-CYCLOISOMERASE-RXN)
   enzyme: cycloeucalenol cycloisomerase, encoded by Manes.06G118100, Manes.14G052800
11. obtusifoliol + 3 dioxygen + 3 reduced [NADPH-hemoprotein reductase] => 4α-methyl-5α-ergosta-8,14,24(28)-trien-3β-ol + formate + 4 H2O + 3 oxidized [NADPH-hemoprotein reductase] + H+ (EC 1.14.14.154; 1.14.13.70-RXN)
   enzyme: "obtusifoliol-14α-demethylase", encoded by Manes.01G035100, Manes.01G103800, Manes.03G148100, Manes.05G101800, Manes.08G149600, Manes.09G142300, Manes.15G053300, Manes.16G051000, Manes.08G100400
   enzyme: sterol 14alpha-demethylase, encoded by Manes.10G108300, Manes.09G188800, Manes.09G188700
12. 4α-methyl-5α-ergosta-8,14,24(28)-trien-3β-ol + NADPH + H+ => 4α-methyl-5α-ergosta-8,24-dien-3β-ol + NADP+ (EC 1.3.1.70; RXN-4144)
   enzyme: "4α-methyl-5α-ergosta-8,14,24(28)-trien-3β-ol Δ14 reductase", encoded by Manes.09G060500
13. 4α-methyl-5α-ergosta-8,24-dien-3β-ol => 24-methylenelophenol (EC 5.3.3.5; RXN-4161)
   enzyme: "4α-methyl-5α-ergosta-8,14,24(28)-dien-3β-ol Δ8-Δ7-sterol isomerase", encoded by Manes.12G130500
14. S-adenosyl-L-methionine + 24-methylenelophenol => H+ + 24-ethylidenelophenol + S-adenosyl-L-homocysteine (EC 2.1.1.143; 2.1.1.143-RXN)
   enzyme: sterol 24C methyltransferase, encoded by Manes.05G142300, Manes.11G099000, Manes.18G009200
15. 24-ethylidenelophenol + NADH + dioxygen + H+ => 4α-hydroxymethyl-stigmasta-7,24(24^1)-dien-3β-ol + NAD+ + H2O (EC 1.14.13; RXN-11935)
   enzyme: "24-ethylidenelophenol 4α-methyl oxidase", encoded by Manes.01G168500, Manes.02G127900
16. 4α-hydroxymethyl-stigmasta-7,24(24^1)-dien-3β-ol + NADH + dioxygen + H+ => 4α-formyl-stigmasta-7,24(24^1)-dien-3β-ol + NAD+ + 2 H2O (EC 1.14.13; RXN-11936)
   enzyme: "4α-hydroxymethyl-stigmasta-7,24(24^1)-dien-3β-ol-methyl oxidase", encoded by Manes.01G168500, Manes.02G127900
17. 4α-formyl-stigmasta-7,24(24^1)-dien-3β-ol + NADH + dioxygen => 4α-carboxy-stigmasta-7,24(24^1)-dien-3β-ol + NAD+ + H2O (EC 1.14.13; RXN-11937)
   enzyme: "4α-formyl-stigmasta-7,24(24^1)-dien-3β-ol-methyl oxidase", encoded by Manes.01G168500, Manes.02G127900
18. 4α-carboxy-stigmasta-7,24(24^1)-dien-3β-ol + NAD+ => avenastenone + NADH + CO2 (EC 1.1.1.eh; RXN-11938)
   enzyme: "4α-carboxy-stigmasta-7,24(24^1)-dien-3β-ol dehydrogenase/C4-decarboxylase", encoded by Manes.16G087200, Manes.18G002100
19. avenastenone + NADPH + H+ => avenasterol + NADP+ (EC 1.1.1.270; RXN-11939)
   no enzyme is linked to this step in the database
20. avenasterol + 2 ferrocytochrome b5 + dioxygen + 2 H+ => 5-dehydroavenasterol + 2 ferricytochrome b5 + 2 H2O (EC 1.14.19.20; RXN-4209)
   no enzyme is linked to this step in the database
21. 5-dehydroavenasterol + NADPH + H+ => isofucosterol + NADP+ (EC 1.3.1.21; RXN-4210)
   no enzyme is linked to this step in the database
22. isofucosterol => Δ24-25-sitosterol (RXN-4221)
   enzyme: isofucosterol isomerase, encoded by Manes.03G081200
23. Δ24-25-sitosterol + H+ + NADPH => sitosterol + NADP+ (RXN-4224)
   enzyme: "Δ24-25-sitosterol reductase", encoded by Manes.03G081200
24. sitosterol + a reduced [NADPH-hemoprotein reductase] + dioxygen => stigmasterol + an oxidized [NADPH-hemoprotein reductase] + 2 H2O (EC 1.14.19.41; RXN-4243)
   enzyme: C-22 sterol desaturase, encoded by Manes.01G172800, Manes.02G132100
25. 24-methylenelophenol + dioxygen + NADH + H+ => 4α-hydroxymethyl-ergosta-7,24(24^1)-dien-3β-ol + NAD+ + H2O (EC 1.14.13; RXN-11930)
   no enzyme is linked to this step in the database
   follows step 13
26. 4α-hydroxymethyl-ergosta-7,24(24^1)-dien-3β-ol + dioxygen + NADH + H+ => 4α-formyl-ergosta-7,24(24^1)-dien-3β-ol + NAD+ + 2 H2O (EC 1.14.13; RXN-11931)
   no enzyme is linked to this step in the database
27. 4α-formyl-ergosta-7,24(24^1)-dien-3β-ol + dioxygen + NADH => 4α-carboxy-ergosta-7,24(24^1)-dien-3β-ol + NAD+ + H2O (EC 1.14.13; RXN-11932)
   no enzyme is linked to this step in the database
28. 4α-carboxy-ergosta-7,24(24^1)-dien-3β-ol + NAD+ => episterone + NADH + CO2 (EC 1.1.1.eh; RXN-11933)
   no enzyme is linked to this step in the database
29. episterone + NADPH + H+ => episterol + NADP+ (EC 1.1.1; RXN-11934)
   no enzyme is linked to this step in the database
30. episterol + dioxygen + 2 ferrocytochrome b5 + 2 H+ => ergosta-5,7,24(28)-trien-3β-ol + 2 H2O + 2 ferricytochrome b5 (EC 1.14.19.20; RXN3O-218)
   no enzyme is linked to this step in the database
31. ergosta-5,7,24(28)-trien-3β-ol + NADPH + H+ => 24-methylenecholesterol + NADP+ (EC 1.3.1.21; RXN-707)
   enzyme: "5-dehydroepisterol Δ7 reductase", encoded by Manes.14G008000
32. 24-methylenecholesterol => 24-methyldesmosterol (RXN-4222)
   enzyme: 24-methylenecholesterol isomerase, encoded by Manes.03G081200
33. 24-methyldesmosterol + a reduced two electron carrier => 24-epi-campesterol + an oxidized electron carrier (EC 1.3; RXN-8353)
   no enzyme is linked to this step in the database
34. 24-epi-campesterol + NADPH + H+ + dioxygen => brassicasterol + NADP+ + 2 H2O (EC 1.14.19.41; RXN-8352)
   enzyme: 24-epi-campsterol desaturase, encoded by Manes.01G172800, Manes.02G132100
35. H+ + 24-methyldesmosterol + NADPH => campesterol + NADP+ (EC 1.3; RXN-708)
   enzyme: 24-methyldesmosterol reductase, encoded by Manes.03G081200
   follows step 32
36. campesterol + NADP+ => H+ + crinosterol + NADPH (EC 1.3.1; RXN-4242)
   no enzyme is linked to this step in the database

Genes (43): Manes.17G117500, Manes.11G092200, Manes.11G092100, Manes.04G084600, Manes.05G184200, Manes.07G049600, Manes.07G052200, Manes.10G088600, Manes.10G088700, Manes.10G088900, Manes.10G089100, Manes.12G118000, Manes.13G108200, Manes.18G050300, Manes.02G223000, Manes.02G227300, Manes.11G099000, Manes.16G087200, Manes.18G002100, Manes.06G118100, Manes.14G052800, Manes.01G035100, Manes.01G103800, Manes.03G148100, Manes.05G101800, Manes.08G149600, Manes.09G142300, Manes.15G053300, Manes.16G051000, Manes.10G108300, Manes.09G188800, Manes.09G188700, Manes.08G100400, Manes.09G060500, Manes.12G130500, Manes.05G142300, Manes.18G009200, Manes.01G168500, Manes.02G127900, Manes.03G081200, Manes.01G172800, Manes.02G132100, Manes.14G008000

Identifier: PWY-2541
Pathway class: Triterpenoid Biosynthesis; Sterol Biosynthesis
Sub-pathways: epoxysqualene biosynthesis
Linked pathways: (2E,6E)-farnesyl diphosphate -> trans, trans-farnesyl diphosphate biosynthesis; campesterol -> brassinosteroid biosynthesis II -> brassinosteroid biosynthesis I
Evidence in the reference record: experimental
References: PMID 15377227, 9927639, 15078327, 10356290, 12215500, 11319028, 12100483

Summary (from the reference record of this pathway):
General Background Sterols are isoprenoid-derived molecules that have essential functions in eukaryotes in general, and in higher plants in particular. In vertebrates cholesterol is by far the major sterol, whereas a mixture of various sterols is present in higher plants: sitosterol (usually predominant), stigmasterol, campesterol, isofucosterol, brassicasterol and cholesterol. Sterols are present in three forms: free sterols (the major form with a free 3β-hydroxyl), steryl esters and steryl glucosides. Free sterols are integral components of the membrane lipid bilayer and thus interact with some molecular species of phosphoglycero(sphingo) lipids. The extent of this interaction plays a functional role in the regulation of membrane fluidity and permeability. Sterols have also been shown to play important roles in embryonic development of vertebrates and the formation of membrane microdomains (rafts), which may constitute signaling centers for multiple pathways [PMID 11278759]. Finally, sterols are precursors of compounds with a high physiological activity such as brassinosteroids, an important class of plant hormones involved in growth and development [PMID 8602526], ecdysteroids in invertebrates [PMID 7791536] and plants, and antheridiol and oogoniols, sexual pheromones of aquatic fungi belonging to the saprolegniale class [PMID 1913877]. In plants: The sterol biosynthesis pathway is essentially linear until reaching 24-methylene lophenol, with a bifurcation downstream of this compound that results in two main pathways leading to 24-methyl- and 24-ethyl-sterols. The simplicity of this pathway is essentially due to i) the relatively high substrate specificity of most enzymes from the postsqualene segment of the biosynthetic chain and ii) to the channeling of substrates/products through microdomains of the endoplasmic reticulum [PMID 15377227]. A number of minor sterols have been detected suggesting that in addition to the main sterol biosynthesis pathway depicted here a number of side pathways exist. Those compounds remain largely undetected until sterol biosynthesis inhibitors are used or genes encoding various enzymes of the biosynthesis pathways are mutated. Our knowledge of the sterol biosynthesis pathway in plants results largely from the study of Arabidopsis thaliana mutants and through detecting the accumulated intermediates and/or functional complementation of the mutant phenotypes with wild type genes. Key Notes on the Enzymes: i) Of the many enzymes involved in the sterol biosynthesis pathway, very few have been purified to homogeneity. Nonetheless many genes encoding those proteins have been cloned in Arabidopsis and have been expressed in heterologous systems where the substrate specificity of the corresponding enzymes has been assessed (see individual comments on particular enzymes). ii) One of the major rate-limiting steps of this pathway is the C-24 methylation of cycloartenol catalyzed by sterol methyltransferases 1 (SMT1). iii) The obtusifoliol 14α-demethylase OBT14DM (CYP51) from Zea mays (corn) has been described as a major potential herbicide target.
